Fatty acid degradation - Athene cunicularia (burrowing owl)
KEGG pathway acun00071
Organism: Athene cunicularia (burrowing owl) (Eukaryotes > Animals > Birds > Strigiformes)
Derived from the reference map by orthology, which does not show that the pathway is active here.
Only part of this genome's gene assignments is listed here.
Class: Metabolism > Lipid metabolism

## beta-Oxidation (module M00087, complete in this genome)
(1) Palmitoyl-CoA => trans-Hexadec-2-enoyl-CoA. Palmitoyl-CoA + FAD <=> trans-Hexadec-2-enoyl-CoA + FADH2 (R01279, EC 1.3.3.6, 1.3.8.7, 1.3.8.8). Catalysed by acyl-CoA oxidase: ACOX3 (113479302), ACOX1 (113486929); acyl-CoA dehydrogenase: ACADM (113483021); long-chain-acyl-CoA dehydrogenase: ACADL (113482077).
(2) trans-Hexadec-2-enoyl-CoA <=> (S)-3-Hydroxyhexadecanoyl-CoA. (S)-3-Hydroxyhexadecanoyl-CoA <=> trans-Hexadec-2-enoyl-CoA + H2O (R04738, EC 4.2.1.17). Catalysed by enoyl-CoA hydratase / 3-hydroxyacyl-CoA dehydrogenase / 3,2-trans-enoyl-CoA isomerase: EHHADH (113483679); enoyl-CoA hydratase / long-chain 3-hydroxyacyl-CoA dehydrogenase: HADHA (113478819).
(3) (S)-3-Hydroxyhexadecanoyl-CoA <=> 3-Oxopalmitoyl-CoA. (S)-3-Hydroxyhexadecanoyl-CoA + NAD+ <=> 3-Oxopalmitoyl-CoA + NADH + H+ (R04737, EC 1.1.1.211, 1.1.1.35). Catalysed by 3-hydroxyacyl-CoA dehydrogenase: HADH (113479674); enoyl-CoA hydratase / 3-hydroxyacyl-CoA dehydrogenase / 3,2-trans-enoyl-CoA isomerase: EHHADH; enoyl-CoA hydratase / long-chain 3-hydroxyacyl-CoA dehydrogenase: HADHA.
(4) 3-Oxopalmitoyl-CoA <=> Tetradecanoyl-CoA + Acetyl-CoA. Tetradecanoyl-CoA + Acetyl-CoA <=> CoA + 3-Oxopalmitoyl-CoA (R03991, EC 2.3.1.16). Catalysed by acetyl-CoA acyltransferase 2: ACAA2 (113489837); acetyl-CoA acyltransferase: HADHB (113478820); acetyl-CoA acyltransferase 1: ACAA1 (113476335).
(5) Tetradecanoyl-CoA => trans-Tetradec-2-enoyl-CoA. Tetradecanoyl-CoA + FAD <=> trans-Tetradec-2-enoyl-CoA + FADH2 (R03990, EC 1.3.3.6, 1.3.8.7, 1.3.8.8). Catalysed by acyl-CoA oxidase: ACOX3, ACOX1; acyl-CoA dehydrogenase: ACADM; long-chain-acyl-CoA dehydrogenase: ACADL.
(6) trans-Tetradec-2-enoyl-CoA <=> (S)-3-Hydroxytetradecanoyl-CoA. (S)-3-Hydroxytetradecanoyl-CoA <=> trans-Tetradec-2-enoyl-CoA + H2O (R04740, EC 4.2.1.17). Catalysed by enoyl-CoA hydratase / 3-hydroxyacyl-CoA dehydrogenase / 3,2-trans-enoyl-CoA isomerase: EHHADH; enoyl-CoA hydratase / long-chain 3-hydroxyacyl-CoA dehydrogenase: HADHA.
(7) (S)-3-Hydroxytetradecanoyl-CoA <=> 3-Oxotetradecanoyl-CoA. (S)-3-Hydroxytetradecanoyl-CoA + NAD+ <=> 3-Oxotetradecanoyl-CoA + NADH (R04739, EC 1.1.1.211, 1.1.1.35). Catalysed by 3-hydroxyacyl-CoA dehydrogenase: HADH; enoyl-CoA hydratase / 3-hydroxyacyl-CoA dehydrogenase / 3,2-trans-enoyl-CoA isomerase: EHHADH; enoyl-CoA hydratase / long-chain 3-hydroxyacyl-CoA dehydrogenase: HADHA.
(8) 3-Oxotetradecanoyl-CoA <=> Lauroyl-CoA + Acetyl-CoA. Lauroyl-CoA + Acetyl-CoA <=> CoA + 3-Oxotetradecanoyl-CoA (R03858, EC 2.3.1.16). Catalysed by acetyl-CoA acyltransferase 2: ACAA2; acetyl-CoA acyltransferase: HADHB; acetyl-CoA acyltransferase 1: ACAA1.
(9) Lauroyl-CoA => 2-trans-Dodecenoyl-CoA. Lauroyl-CoA + FAD <=> 2-trans-Dodecenoyl-CoA + FADH2 (R03857, EC 1.3.3.6, 1.3.8.7, 1.3.8.8). Catalysed by acyl-CoA oxidase: ACOX3, ACOX1; acyl-CoA dehydrogenase: ACADM; long-chain-acyl-CoA dehydrogenase: ACADL.
(10) 2-trans-Dodecenoyl-CoA <=> (S)-3-Hydroxydodecanoyl-CoA. (S)-3-Hydroxydodecanoyl-CoA <=> 2-trans-Dodecenoyl-CoA + H2O (R04170, EC 4.2.1.17). Catalysed by enoyl-CoA hydratase / 3-hydroxyacyl-CoA dehydrogenase / 3,2-trans-enoyl-CoA isomerase: EHHADH; enoyl-CoA hydratase / long-chain 3-hydroxyacyl-CoA dehydrogenase: HADHA.
(11) (S)-3-Hydroxydodecanoyl-CoA <=> 3-Oxododecanoyl-CoA. (S)-3-Hydroxydodecanoyl-CoA + NAD+ <=> 3-Oxododecanoyl-CoA + NADH + H+ (R04741, EC 1.1.1.211, 1.1.1.35). Catalysed by 3-hydroxyacyl-CoA dehydrogenase: HADH; enoyl-CoA hydratase / 3-hydroxyacyl-CoA dehydrogenase / 3,2-trans-enoyl-CoA isomerase: EHHADH; enoyl-CoA hydratase / long-chain 3-hydroxyacyl-CoA dehydrogenase: HADHA.
(12) 3-Oxododecanoyl-CoA <=> Decanoyl-CoA + Acetyl-CoA. Decanoyl-CoA + Acetyl-CoA <=> CoA + 3-Oxododecanoyl-CoA (R04742, EC 2.3.1.16). Catalysed by acetyl-CoA acyltransferase 2: ACAA2; acetyl-CoA acyltransferase: HADHB; acetyl-CoA acyltransferase 1: ACAA1.
(13) Decanoyl-CoA => trans-Dec-2-enoyl-CoA. Decanoyl-CoA + FAD <=> trans-Dec-2-enoyl-CoA + FADH2 (R04754, EC 1.3.3.6, 1.3.8.7, 1.3.8.8). Catalysed by acyl-CoA oxidase: ACOX3, ACOX1; acyl-CoA dehydrogenase: ACADM; long-chain-acyl-CoA dehydrogenase: ACADL.
(14) trans-Dec-2-enoyl-CoA <=> (S)-Hydroxydecanoyl-CoA. (S)-Hydroxydecanoyl-CoA <=> trans-Dec-2-enoyl-CoA + H2O (R04744, EC 4.2.1.17). Catalysed by enoyl-CoA hydratase / 3-hydroxyacyl-CoA dehydrogenase / 3,2-trans-enoyl-CoA isomerase: EHHADH; enoyl-CoA hydratase / long-chain 3-hydroxyacyl-CoA dehydrogenase: HADHA.
(15) (S)-Hydroxydecanoyl-CoA <=> 3-Oxodecanoyl-CoA. (S)-Hydroxydecanoyl-CoA + NAD+ <=> 3-Oxodecanoyl-CoA + NADH + H+ (R04743, EC 1.1.1.211, 1.1.1.35). Catalysed by 3-hydroxyacyl-CoA dehydrogenase: HADH; enoyl-CoA hydratase / 3-hydroxyacyl-CoA dehydrogenase / 3,2-trans-enoyl-CoA isomerase: EHHADH; enoyl-CoA hydratase / long-chain 3-hydroxyacyl-CoA dehydrogenase: HADHA.
(16) 3-Oxodecanoyl-CoA <=> Octanoyl-CoA + Acetyl-CoA. Octanoyl-CoA + Acetyl-CoA <=> CoA + 3-Oxodecanoyl-CoA (R03778, EC 2.3.1.16). Catalysed by acetyl-CoA acyltransferase 2: ACAA2; acetyl-CoA acyltransferase: HADHB; acetyl-CoA acyltransferase 1: ACAA1.
(17) Octanoyl-CoA => trans-Oct-2-enoyl-CoA. Octanoyl-CoA + FAD <=> trans-Oct-2-enoyl-CoA + FADH2 (R03777, EC 1.3.3.6, 1.3.8.7, 1.3.8.8). Catalysed by acyl-CoA oxidase: ACOX3, ACOX1; acyl-CoA dehydrogenase: ACADM; long-chain-acyl-CoA dehydrogenase: ACADL.
(18) trans-Oct-2-enoyl-CoA <=> (S)-3-Hydroxyoctanoyl-CoA. (S)-3-Hydroxyoctanoyl-CoA <=> trans-Oct-2-enoyl-CoA + H2O (R04746, EC 4.2.1.17). Catalysed by enoyl-CoA hydratase / 3-hydroxyacyl-CoA dehydrogenase / 3,2-trans-enoyl-CoA isomerase: EHHADH; enoyl-CoA hydratase / long-chain 3-hydroxyacyl-CoA dehydrogenase: HADHA.
(19) (S)-3-Hydroxyoctanoyl-CoA <=> 3-Oxooctanoyl-CoA. (S)-3-Hydroxyoctanoyl-CoA + NAD+ <=> 3-Oxooctanoyl-CoA + NADH + H+ (R04745, EC 1.1.1.211, 1.1.1.35). Catalysed by 3-hydroxyacyl-CoA dehydrogenase: HADH; enoyl-CoA hydratase / 3-hydroxyacyl-CoA dehydrogenase / 3,2-trans-enoyl-CoA isomerase: EHHADH; enoyl-CoA hydratase / long-chain 3-hydroxyacyl-CoA dehydrogenase: HADHA.
(20) 3-Oxooctanoyl-CoA <=> Hexanoyl-CoA + Acetyl-CoA. Hexanoyl-CoA + Acetyl-CoA <=> CoA + 3-Oxooctanoyl-CoA (R04747, EC 2.3.1.16). Catalysed by acetyl-CoA acyltransferase 2: ACAA2; acetyl-CoA acyltransferase: HADHB; acetyl-CoA acyltransferase 1: ACAA1.
(21) Hexanoyl-CoA => trans-Hex-2-enoyl-CoA. Hexanoyl-CoA + FAD <=> trans-Hex-2-enoyl-CoA + FADH2 (R04751, EC 1.3.3.6, 1.3.8.1, 1.3.8.5, 1.3.8.7, 1.3.8.8). Catalysed by acyl-CoA oxidase: ACOX3, ACOX1; butyryl-CoA dehydrogenase: ACADS (113486201); acyl-CoA dehydrogenase: ACADM; long-chain-acyl-CoA dehydrogenase: ACADL; short-chain 2-methylacyl-CoA dehydrogenase: ACADSB (113481576).
(22) trans-Hex-2-enoyl-CoA <=> (S)-Hydroxyhexanoyl-CoA. (S)-Hydroxyhexanoyl-CoA <=> trans-Hex-2-enoyl-CoA + H2O (R04749, EC 4.2.1.17). Catalysed by enoyl-CoA hydratase / 3-hydroxyacyl-CoA dehydrogenase / 3,2-trans-enoyl-CoA isomerase: EHHADH; enoyl-CoA hydratase / long-chain 3-hydroxyacyl-CoA dehydrogenase: HADHA.
(23) (S)-Hydroxyhexanoyl-CoA <=> 3-Oxohexanoyl-CoA. (S)-Hydroxyhexanoyl-CoA + NAD+ <=> 3-Oxohexanoyl-CoA + NADH + H+ (R04748, EC 1.1.1.211, 1.1.1.35). Catalysed by 3-hydroxyacyl-CoA dehydrogenase: HADH; enoyl-CoA hydratase / 3-hydroxyacyl-CoA dehydrogenase / 3,2-trans-enoyl-CoA isomerase: EHHADH; enoyl-CoA hydratase / long-chain 3-hydroxyacyl-CoA dehydrogenase: HADHA.
(24) 3-Oxohexanoyl-CoA <=> Butanoyl-CoA + Acetyl-CoA. Acetyl-CoA + Butanoyl-CoA <=> CoA + 3-Oxohexanoyl-CoA (R01177, EC 2.3.1.16, 2.3.1.9). Catalysed by acetyl-CoA C-acetyltransferase: ACAT2 (113478123), ACAT1 (113491466); acetyl-CoA acyltransferase 2: ACAA2; acetyl-CoA acyltransferase: HADHB; acetyl-CoA acyltransferase 1: ACAA1.
(25) Butanoyl-CoA => Crotonoyl-CoA. Butanoyl-CoA + FAD <=> FADH2 + Crotonoyl-CoA (R01175, EC 1.3.3.6, 1.3.8.1, 1.3.8.7). Catalysed by acyl-CoA oxidase: ACOX3, ACOX1; butyryl-CoA dehydrogenase: ACADS; acyl-CoA dehydrogenase: ACADM; short-chain 2-methylacyl-CoA dehydrogenase: ACADSB.
(26) Crotonoyl-CoA <=> (S)-3-Hydroxybutanoyl-CoA. (S)-3-Hydroxybutanoyl-CoA <=> Crotonoyl-CoA + H2O (R03026, EC 4.2.1.17). Catalysed by enoyl-CoA hydratase / 3-hydroxyacyl-CoA dehydrogenase / 3,2-trans-enoyl-CoA isomerase: EHHADH; enoyl-CoA hydratase / long-chain 3-hydroxyacyl-CoA dehydrogenase: HADHA.
(27) (S)-3-Hydroxybutanoyl-CoA <=> Acetoacetyl-CoA. (S)-3-Hydroxybutanoyl-CoA + NAD+ <=> Acetoacetyl-CoA + NADH + H+ (R01975, EC 1.1.1.35). Catalysed by 3-hydroxyacyl-CoA dehydrogenase: HADH; enoyl-CoA hydratase / 3-hydroxyacyl-CoA dehydrogenase / 3,2-trans-enoyl-CoA isomerase: EHHADH.
(28) Acetoacetyl-CoA <=> Acetyl-CoA. 2 Acetyl-CoA <=> CoA + Acetoacetyl-CoA (R00238, EC 2.3.1.16, 2.3.1.9). Catalysed by acetyl-CoA C-acetyltransferase: ACAT2, ACAT1; acetyl-CoA acyltransferase 2: ACAA2; acetyl-CoA acyltransferase: HADHB; acetyl-CoA acyltransferase 1: ACAA1.

## Further reactions
Hexadecanoic acid <=> Palmitoyl-CoA. ATP + Hexadecanoic acid + CoA <=> AMP + Palmitoyl-CoA + Diphosphate (R01280, EC 6.2.1.3). Catalysed by long-chain-fatty-acid---CoA ligase: ACSL1 (113479090), ACSL4 (113479917), ACSL5 (113481491), ACSL3 (113483275), ACSL6 (113485056); long-chain-fatty-acid---CoA ligase: ACSBG1 (113483823), ACSBG2 (113489478).
L-Palmitoylcarnitine => Palmitoyl-CoA. Palmitoyl-CoA + L-Carnitine <=> CoA + L-Palmitoylcarnitine (R01923, EC 2.3.1.21). Catalysed by carnitine O-palmitoyltransferase 1, liver isoform: CPT1A (113481129); carnitine O-palmitoyltransferase 2: CPT2 (113483174).
cis,cis-3,6-Dodecadienoyl-CoA <=> trans,cis-Lauro-2,6-dienoyl-CoA (R04756, EC 5.3.3.8). Catalysed by enoyl-CoA hydratase / 3-hydroxyacyl-CoA dehydrogenase / 3,2-trans-enoyl-CoA isomerase: EHHADH; Delta3-Delta2-enoyl-CoA isomerase: ECI2 (113476529).
Primary alcohol <=> Aldehyde. Primary alcohol + NAD+ <=> Aldehyde + NADH + H+ (R00623, EC 1.1.1.1). Catalysed by S-(hydroxymethyl)glutathione dehydrogenase / alcohol dehydrogenase: 113479541; alcohol dehydrogenase 1/7: 113479683, 113479684, 113479748.
Aldehyde <=> Fatty acid. Aldehyde + NAD+ + H2O <=> Fatty acid + NADH + H+ (R00631, EC 1.2.1.3). Catalysed by aldehyde dehydrogenase (NAD+): ALDH2 (113486000), ALDH3A2 (113487211); aldehyde dehydrogenase family 9 member A1: ALDH9A1 (113482682); aldehyde dehydrogenase family 7 member A1: ALDH7A1 (113489748).
Fatty acid => omega-Hydroxy fatty acid. Fatty acid + Oxygen + [Reduced NADPH---hemoprotein reductase] <=> omega-Hydroxy fatty acid + [Oxidized NADPH---hemoprotein reductase] + H2O (R01348, EC 1.14.14.80). Catalysed by long-chain fatty acid omega-monooxygenase: 113479675.

## Modules complete in this genome
beta-Oxidation, acyl-CoA synthesis (M00086)
beta-Oxidation (M00087)
